O-Antigen nucleotide sugar biosynthesis - Desulfolutivibrio sulfoxidireducens
KEGG pathway dsx00541
Organism: Desulfolutivibrio sulfoxidireducens (Prokaryotes > Bacteria > Thermodesulfobacteriota > Desulfolutivibrio)
Projected from a reference pathway through KEGG orthologs, so not all of it need apply to this organism.
Class: Metabolism > Glycan biosynthesis and metabolism

The O-antigen is a repetitive glycan polymer with a repeat unit of two to six sugar residues, and comprises the outermost and immunogenic domain of the lipopolysaccharide (map00540). Most of the sugar residues are derived from nucleotide sugars and the genes for their biosynthesis seem to be well conserved among Gram-negative bacterial species. They include UDP-sugars synthesized from Glc-1P via UDP-Glc or from GlcNAc-1P via UDP-GlcNAc, GDP-sugars synthesized from Fru-6P via GDP-Man, and dTDP-sugars and CDP-sugars synthesized from Glc-1P via dTDP-Glc and CDP-Glc, respectively. CMP-sugars are also synthesized from UDP-GlcNAc. The O-antigen nucleotide sugar biosynthesis genes often form gene clusters with glycosyltransferase genes and other processing genes such as for translocation and polymerization.

[ADP-LDmanHep biosynthesis, sedoheptulose-7P => ADP-LDmanHep (module M00064, complete in this genome)]
(1) Sedoheptulose 7-phosphate <=> D-glycero-beta-D-manno-Heptose 7-phosphate (R05645, EC 5.3.1.28). Catalysed by D-sedoheptulose 7-phosphate isomerase: GD604_15640.
(2) D-glycero-beta-D-manno-Heptose 7-phosphate => D-glycero-beta-D-manno-Heptose 1,7-bisphosphate. ATP + D-glycero-beta-D-manno-Heptose 7-phosphate <=> ADP + D-glycero-beta-D-manno-Heptose 1,7-bisphosphate (R05646, EC 2.7.1.167). Catalysed by D-glycero-beta-D-manno-heptose-7-phosphate kinase: rfaE1 (GD604_00240).
(3) D-glycero-beta-D-manno-Heptose 1,7-bisphosphate => D-glycero-beta-D-manno-Heptose 1-phosphate. D-glycero-beta-D-manno-Heptose 1,7-bisphosphate + H2O <=> D-glycero-beta-D-manno-Heptose 1-phosphate + Orthophosphate (R05647, EC 3.1.3.82). Catalysed by D-glycero-D-manno-heptose 1,7-bisphosphate phosphatase: GD604_06600.
(4) D-glycero-beta-D-manno-Heptose 1-phosphate => ADP-D-glycero-beta-D-manno-heptose. ATP + D-glycero-beta-D-manno-Heptose 1-phosphate <=> Diphosphate + ADP-D-glycero-beta-D-manno-heptose (R05644, EC 2.7.7.70). Catalysed by D-glycero-beta-D-manno-heptose 1-phosphate adenylyltransferase: rfaE2 (GD604_08370).
(5) ADP-D-glycero-beta-D-manno-heptose <=> ADP-L-glycero-beta-D-manno-heptose (R05176, EC 5.1.3.20). Catalysed by ADP-L-glycero-D-manno-heptose 6-epimerase: rfaD (GD604_08735).

[CMP-KDO biosynthesis, ribulose-5P => CMP-KDO (module M00063, complete in this genome)]
(1) D-Ribulose 5-phosphate <=> D-Arabinose 5-phosphate. D-Arabinose 5-phosphate <=> D-Ribulose 5-phosphate (R01530, EC 5.3.1.13). Catalysed by arabinose-5-phosphate isomerase: GD604_17515.
(2) D-Arabinose 5-phosphate => 3-Deoxy-D-manno-octulosonate 8-phosphate. 3-Deoxy-D-manno-octulosonate 8-phosphate + Orthophosphate <=> Phosphoenolpyruvate + D-Arabinose 5-phosphate + H2O (R03254, EC 2.5.1.55). Catalysed by 2-dehydro-3-deoxyphosphooctonate aldolase (KDO 8-P synthase): kdsA (GD604_17525).
(3) 3-Deoxy-D-manno-octulosonate 8-phosphate => 3-Deoxy-D-manno-octulosonate. 3-Deoxy-D-manno-octulosonate 8-phosphate + H2O <=> 3-Deoxy-D-manno-octulosonate + Orthophosphate (R03350, EC 3.1.3.45). Catalysed by 3-deoxy-D-manno-octulosonate 8-phosphate phosphatase (KDO 8-P phosphatase): GD604_09030.
(4) 3-Deoxy-D-manno-octulosonate => CMP-3-deoxy-D-manno-octulosonate. CTP + 3-Deoxy-D-manno-octulosonate <=> Diphosphate + CMP-3-deoxy-D-manno-octulosonate (R03351, EC 2.7.7.38). Catalysed by 3-deoxy-manno-octulosonate cytidylyltransferase (CMP-KDO synthetase): kdsB (GD604_17520).

[dTDP-L-Rha biosynthesis, Glc-1P => dTDP-L-Rha (module M00793, complete in this genome)]
(1) D-Glucose 1-phosphate => dTDP-glucose. dTTP + D-Glucose 1-phosphate <=> Diphosphate + dTDP-glucose (R02328, EC 2.7.7.24). Catalysed by glucose-1-phosphate thymidylyltransferase: rfbA (GD604_15405).
(2) dTDP-glucose => dTDP-4-oxo-6-deoxy-D-glucose. dTDP-glucose <=> dTDP-4-oxo-6-deoxy-D-glucose + H2O (R06513, EC 4.2.1.46). Catalysed by dTDP-glucose 4,6-dehydratase: rfbB (GD604_06510).
(3) dTDP-4-oxo-6-deoxy-D-glucose <=> dTDP-4-dehydro-beta-L-rhamnose (R06514, EC 5.1.3.13). Catalysed by dTDP-4-dehydrorhamnose 3,5-epimerase: rfbC (GD604_11285).
(4) dTDP-4-dehydro-beta-L-rhamnose => dTDP-L-rhamnose. dTDP-L-rhamnose + NADP+ <=> dTDP-4-dehydro-beta-L-rhamnose + NADPH + H+ (R02777, EC 1.1.1.133). Catalysed by dTDP-4-dehydrorhamnose reductase: rfbD (GD604_06515).

[UDP-ManNAc3NAcA biosynthesis, UDP-GlcNAc => UDP-ManNAc3NAcA (module M01035, partly present)]
(1) UDP-N-acetyl-alpha-D-glucosamine => UDP-N-acetyl-2-amino-2-deoxy-D-glucuronate. UDP-N-acetyl-alpha-D-glucosamine + 2 NAD+ + H2O <=> UDP-N-acetyl-2-amino-2-deoxy-D-glucuronate + 2 NADH + 2 H+ (R00421, EC 1.1.1.136). Catalysed by UDP-N-acetyl-D-glucosamine/UDP-N-acetyl-D-galactosamine dehydrogenase: GD604_14555.
(2) UDP-N-acetyl-2-amino-2-deoxy-D-glucuronate => UDP-2-acetamido-2-deoxy-alpha-D-ribo-hex-3-uluronate. Reaction R10140. No gene is listed for this step.
(3) UDP-2-acetamido-2-deoxy-alpha-D-ribo-hex-3-uluronate => UDP-2-acetamido-3-amino-2,3-dideoxy-alpha-D-glucuronate. UDP-2-acetamido-2-deoxy-alpha-D-ribo-hex-3-uluronate + L-Glutamate <=> UDP-2-acetamido-3-amino-2,3-dideoxy-alpha-D-glucuronate + 2-Oxoglutarate (R10141, EC 2.6.1.98). Catalysed by UDP-2-acetamido-2-deoxy-ribo-hexuluronate aminotransferase: GD604_13410.
(4) UDP-2-acetamido-3-amino-2,3-dideoxy-alpha-D-glucuronate => UDP-2,3-diacetamido-2,3-dideoxy-alpha-D-glucuronate. Acetyl-CoA + UDP-2-acetamido-3-amino-2,3-dideoxy-alpha-D-glucuronate <=> CoA + UDP-2,3-diacetamido-2,3-dideoxy-alpha-D-glucuronate (R10100, EC 2.3.1.201). Catalysed by UDP-2-acetamido-3-amino-2,3-dideoxy-glucuronate N-acetyltransferase: GD604_13405.
(5) UDP-2,3-diacetamido-2,3-dideoxy-alpha-D-glucuronate <=> UDP-2,3-diacetamido-2,3-dideoxy-alpha-D-mannuronate (R09600, EC 5.1.3.23). Catalysed by UDP-GlcNAc3NAcA epimerase: GD604_09830.

[GDP-DDmanHep biosynthesis, sedoheptulose-7P => GDP-DDmanHep (module M01028, partly present)]
(1) Sedoheptulose 7-phosphate <=> D-glycero-alpha-D-manno-Heptose 7-phosphate (R09769, EC 5.3.1.28). Catalysed by D-sedoheptulose 7-phosphate isomerase: GD604_15640.
(2) D-glycero-alpha-D-manno-Heptose 7-phosphate => D-glycero-alpha-D-manno-Heptose 1,7-bisphosphate. Reaction R09770. No gene is listed for this step.
(3) D-glycero-alpha-D-manno-Heptose 1,7-bisphosphate => D-glycero-alpha-D-manno-Heptose 1-phosphate. D-glycero-alpha-D-manno-Heptose 1,7-bisphosphate + H2O <=> D-glycero-alpha-D-manno-Heptose 1-phosphate + Orthophosphate (R09771, EC 3.1.3.83). Catalysed by D-glycero-D-manno-heptose 1,7-bisphosphate phosphatase: GD604_06600.
(4) D-glycero-alpha-D-manno-Heptose 1-phosphate => GDP-D-glycero-alpha-D-manno-heptose. Reaction R09772. No gene is listed for this step.

[Further reactions]
- UDP-N-acetyl-alpha-D-glucosamine => UDP-2-acetamido-2,6-dideoxy-beta-L-arabino-hexos-4-ulose. UDP-N-acetyl-alpha-D-glucosamine <=> UDP-2-acetamido-2,6-dideoxy-beta-L-arabino-hexos-4-ulose + H2O (R09697, EC 4.2.1.115). Catalysed by UDP-N-acetylglucosamine 4,6-dehydratase: pseB (GD604_01400).
- UDP-glucose => UDP-glucuronate. UDP-glucose + H2O + 2 NAD+ <=> UDP-glucuronate + 2 NADH + 2 H+ (R00286, EC 1.1.1.22). Catalysed by UDPglucose 6-dehydrogenase: GD604_04960.
- UDP-N-acetyl-D-galactosamine => UDP-N-acetyl-D-galactosaminuronic acid. UDP-N-acetyl-D-galactosamine + 2 NAD+ + H2O <=> UDP-N-acetyl-D-galactosaminuronic acid + 2 NADH + 2 H+ (R06894, EC 1.1.1.-). Catalysed by UDP-N-acetyl-D-glucosamine/UDP-N-acetyl-D-galactosamine dehydrogenase: GD604_14555.
- dTDP-4-oxo-6-deoxy-D-glucose => dTDP-4-amino-4,6-dideoxy-D-galactose. dTDP-4-amino-4,6-dideoxy-D-galactose + 2-Oxoglutarate <=> dTDP-4-oxo-6-deoxy-D-glucose + L-Glutamate (R04438, EC 2.6.1.59). Catalysed by dTDP-4-amino-4,6-dideoxygalactose transaminase: rffA (GD604_11465).
- UDP-2-acetamido-4-amino-2,4,6-trideoxy-D-galactose => UDP-yelosamine. ATP + UDP-2-acetamido-4-amino-2,4,6-trideoxy-D-galactose + 2-Oxoglutarate <=> ADP + Orthophosphate + UDP-yelosamine (R13401, EC 6.3.2.65). Catalysed by UDP-2-acetamido-4-amino-2,4,6-trideoxy-alpha-D-galactose:2-oxoglutarate ligase: GD604_01465.
- UDP-N-acetyl-alpha-D-glucosamine <=> UDP-N-acetyl-D-mannosamine (R00420, EC 5.1.3.14). Catalysed by UDP-N-acetylglucosamine 2-epimerase (non-hydrolysing): GD604_09845.
- D-Mannose 1-phosphate <=> GDP-mannose. GTP + D-Mannose 1-phosphate <=> Diphosphate + GDP-mannose (R00885, EC 2.7.7.13). Catalysed by mannose-1-phosphate guanylyltransferase / mannose-6-phosphate isomerase: GD604_11280.
- D-Glucose 1-phosphate <=> UDP-glucose. UTP + D-Glucose 1-phosphate <=> Diphosphate + UDP-glucose (R00289, EC 2.7.7.9). Catalysed by UTP--glucose-1-phosphate uridylyltransferase: galU (GD604_12930).
- N-Acetyl-alpha-D-glucosamine 1-phosphate => UDP-N-acetyl-alpha-D-glucosamine. UTP + N-Acetyl-alpha-D-glucosamine 1-phosphate <=> Diphosphate + UDP-N-acetyl-alpha-D-glucosamine (R00416, EC 2.7.7.23). Catalysed by bifunctional UDP-N-acetylglucosamine pyrophosphorylase / glucosamine-1-phosphate N-acetyltransferase: glmU (GD604_02935).

[Compounds on the reference map, across all species]
UDP-glucose; UDP-N-acetyl-alpha-D-glucosamine; UDP-alpha-D-galactose; D-Fructose 6-phosphate; GDP-mannose; D-Glucose 1-phosphate; CMP-N-acetylneuraminate; UDP-glucuronate; UDP-N-acetyl-D-galactosamine; N-Acetylneuraminate; D-Mannose 6-phosphate; GDP-L-fucose; CDP-glucose; UDP-D-galacturonate; D-Mannose 1-phosphate; N-Acetyl-D-mannosamine; dTDP-4-dehydro-beta-L-rhamnose; dTDP-glucose; UDP-N-acetyl-D-mannosamine; CDP-4-dehydro-6-deoxy-D-glucose; GDP-4-dehydro-6-deoxy-D-mannose; CDP-abequose; UDP-L-iduronate; GDP-6-deoxy-D-talose; GDP-6-deoxy-D-mannose; dTDP-6-deoxy-beta-L-talose; dTDP-L-rhamnose; CDP-3,6-dideoxy-D-glucose; CDP-3,6-dideoxy-D-mannose; UDP-alpha-D-galactofuranose; dTDP-4-amino-4,6-dideoxy-D-glucose; CDP-4-dehydro-3,6-dideoxy-D-glucose; dTDP-4-amino-4,6-dideoxy-D-galactose; N-Acetyl-alpha-D-glucosamine 1-phosphate; UDP-N-acetyl-2-amino-2-deoxy-D-glucuronate; UDP-2-acetamido-4-dehydro-2,6-dideoxyglucose; UDP-2-acetamido-4-amino-2,4,6-trideoxy-alpha-D-glucose; dTDP-4-acetamido-4,6-dideoxy-D-glucose; UDP-N-acetyl-D-mannosaminouronate; dTDP-D-fucose; dTDP-4-oxo-6-deoxy-D-glucose; dTDP-3-oxo-6-deoxy-D-glucose; dTDP-3-amino-3,6-dideoxy-D-glucose; UDP-N-acetyl-D-galactosaminuronic acid; CDP-4-dehydro-3,6-dideoxy-D-glucose epimer; CDP-ascarylose; UDP-2,3-diacetamido-2,3-dideoxy-alpha-D-glucuronate; UDP-2,3-diacetamido-2,3-dideoxy-alpha-D-mannuronate; UDP-2-acetamido-2,6-dideoxy-beta-L-arabino-hexos-4-ulose; dTDP-3-amino-3,6-dideoxy-alpha-D-galactopyranose; dTDP-3-dehydro-6-deoxy-alpha-D-galactopyranose; UDP-4-amino-4,6-dideoxy-N-acetyl-beta-L-altrosamine; UDP-2,4-bis(acetamido)-2,4,6-trideoxy-beta-L-altropyranose; 2,4-Bis(acetamido)-2,4,6-trideoxy-beta-L-altropyranose; Pseudaminic acid; CMP-pseudaminic acid; dTDP-3-acetamido-3,6-dideoxy-alpha-D-galactopyranose; UDP-2-acetamido-3-amino-2,3-dideoxy-alpha-D-glucuronate; UDP-2-acetamido-2-deoxy-alpha-D-ribo-hex-3-uluronate; dTDP-4-acetamido-4,6-dideoxy-alpha-D-galactose; GDP-4-dehydro-3,6-dideoxy-alpha-D-mannose; GDP-beta-L-colitose; GDP-4-amino-4,6-dideoxy-alpha-D-mannose; GDP-4-acetamido-4,6-dideoxy-alpha-D-mannose; dTDP-alpha-D-fucofuranose; UDP-2-acetamido-2,6-dideoxy-beta-L-talose; UDP-2-acetamido-2,6-dideoxy-beta-L-lyxo-4-hexulose; UDP-N-acetyl-beta-L-fucosamine; UDP-2-acetamido-2-deoxy-alpha-D-galacturonamide; UDP-2,3-dideoxy-2-acetamido-3-acetamidino-alpha-D-mannuronic acid; UDP-2-acetamido-4-(D-alanylamino)-2,4,6-trideoxy-alpha-D-glucopyranose; UDP-2-acetamido-4-(D-alanylamino)-2,4,6-trideoxy-alpha-D-mannopyranose; 2-Acetamido-4-(D-alanylamino)-2,4,6-trideoxy-D-mannopyranose; 5-N-Acetyl-7-N-(D-alanyl)-legionaminic acid; CMP-5-N-acetyl-7-N-(D-alanyl)-legionaminic acid; UDP-2,4-diacetamido-2,4,6-trideoxy-beta-L-idose; UDP-2,4-diacetamido-2,4,6-trideoxy-beta-L-gulose; 2,4-Diacetamido-2,4,6-trideoxy-beta-L-gulose; 5,7-Diacetamido-3,5,7,9-tetradeoxy-L-glycero-D-galacto-non-2-ulosonic acid; CMP-5,7-diacetamido-3,5,7,9-tetradeoxy-L-glycero-D-galacto-non-2-ulosonic acid; dTDP-3-acetamido-3,6-dideoxy-alpha-D-glucose; UDP-2-acetamido-2,6-dideoxy-beta-L-mannose; UDP-2-acetamido-2,6-dideoxy-beta-L-glucose; UDP-2-acetamido-2,6-dideoxy-alpha-D-galactose; UDP-2-acetamido-2,6-dideoxy-alpha-D-glucose; UDP-2,6-dideoxy-2-acetamidino-beta-L-galactose; UDP-4-amino-4,6-dideoxy-N-acetyl-beta-L-idosamine; GDP-N-formyl-alpha-D-perosamine; UDP-2-acetamido-4-amino-2,4,6-trideoxy-D-galactose; UDP-2-acetamido-2-deoxy-L-altruronic acid

[Modules complete in this genome]
- CMP-KDO biosynthesis, ribulose-5P => CMP-KDO (M00063)
- ADP-LDmanHep biosynthesis, sedoheptulose-7P => ADP-LDmanHep (M00064)
- dTDP-L-Rha biosynthesis, Glc-1P => dTDP-L-Rha (M00793)

[Related pathways]
- Amino sugar and nucleotide sugar metabolism
